L-histidine biosynthesis in Legionella drozanskii LLAP-1

Class: Amino-acid biosynthesis. Proteins placed by automatic annotation (unreviewed entries).

Sub-pathway: L-histidine from 5-phospho-alpha-D-ribose 1-diphosphate
Step 1 of 9: ATP phosphoribosyltransferase (EC 2.4.2.17). Genes: hisG (Ldro_0469, A0A0W0TBZ4)
  1-(5-phospho-beta-D-ribosyl)-ATP + diphosphate = 5-phospho-alpha-D-ribose 1-diphosphate + ATP [RHEA:18473]
Step 3 of 9: phosphoribosyl-AMP cyclohydrolase (EC 3.5.4.19); phosphoribosyl-ATP diphosphatase (EC 3.6.1.31). Genes: hisI (Ldro_0476, A0A0W0TBY4)
  1-(5-phospho-beta-D-ribosyl)-5'-AMP + H2O = 1-(5-phospho-beta-D-ribosyl)-5-[(5-phospho-beta-D-ribosylamino)methylideneamino]imidazole-4-carboxamide [RHEA:20049]
  1-(5-phospho-beta-D-ribosyl)-ATP + H2O = 1-(5-phospho-beta-D-ribosyl)-5'-AMP + diphosphate + H(+) [RHEA:22828]
Step 4 of 9: 1-(5-phosphoribosyl)-5-[(5-phosphoribosylamino)methylideneamino]imidazole-4-carboxamide isomerase (EC 5.3.1.16). Genes: hisA (Ldro_0474, A0A0W0TBW1)
  1-(5-phospho-beta-D-ribosyl)-5-[(5-phospho-beta-D-ribosylamino)methylideneamino]imidazole-4-carboxamide = 5-[(5-phospho-1-deoxy-D-ribulos-1-ylimino)methylamino]-1-(5-phospho-beta-D-ribosyl)imidazole-4-carboxamide [RHEA:15469]
Step 5 of 9: imidazole glycerol-phosphate synthase (EC 4.3.2.10). Genes: hisF (Ldro_0475, A0A0W0TC43)
  5-[(5-phospho-1-deoxy-D-ribulos-1-ylimino)methylamino]-1-(5-phospho-beta-D-ribosyl)imidazole-4-carboxamide + L-glutamine = D-erythro-1-(imidazol-4-yl)glycerol 3-phosphate + 5-amino-1-(5-phospho-beta-D-ribosyl)imidazole-4-carboxamide + L-glutamate + H(+) [RHEA:24793]
Step 5 of 9: imidazole glycerol-phosphate synthase (EC 4.3.2.10); glutaminase (EC 3.5.1.2). Genes: hisH (Ldro_0473, A0A0W0TBY5)
  5-[(5-phospho-1-deoxy-D-ribulos-1-ylimino)methylamino]-1-(5-phospho-beta-D-ribosyl)imidazole-4-carboxamide + L-glutamine = D-erythro-1-(imidazol-4-yl)glycerol 3-phosphate + 5-amino-1-(5-phospho-beta-D-ribosyl)imidazole-4-carboxamide + L-glutamate + H(+) [RHEA:24793]
  L-glutamine + H2O = L-glutamate + NH4(+) [RHEA:15889]
Step 6 of 9: imidazoleglycerol-phosphate dehydratase (EC 4.2.1.19); histidinol-phosphatase (EC 3.1.3.15). Genes: hisB (Ldro_0472, A0A0W0TCF4)
  D-erythro-1-(imidazol-4-yl)glycerol 3-phosphate = 3-(imidazol-4-yl)-2-oxopropyl phosphate + H2O [RHEA:11040]
  L-histidinol phosphate + H2O = L-histidinol + phosphate [RHEA:14465]
Step 7 of 9: histidinol-phosphate transaminase (EC 2.6.1.9). Genes: hisC (Ldro_1426, A0A0W0SWS1), hisC (Ldro_0471, A0A0W0TBV5)
  L-histidinol phosphate + 2-oxoglutarate = 3-(imidazol-4-yl)-2-oxopropyl phosphate + L-glutamate [RHEA:23744]
Step 9 of 9: histidinol dehydrogenase (EC 1.1.1.23). Genes: hisD (Ldro_0470, A0A0W0TBZ8)
  L-histidinol + 2 NAD(+) + H2O = L-histidine + 2 NADH + 3 H(+) [RHEA:20641]
